Pathway: Non-homologous end-joining - Tsukamurella sp. PLM1
KEGG pathway tsd03450
Organism: Tsukamurella sp. PLM1 (Prokaryotes > Bacteria > Actinomycetota > Tsukamurella)
Genes are placed on KEGG's reference pathway by orthology. The organism may not use every step.
Class: Genetic Information Processing > Replication and repair

Nonhomologous end joining (NHEJ) eliminates DNA double-strand breaks (DSBs) by direct ligation. NHEJ involves binding of the KU heterodimer to double-stranded DNA ends, recruitment of DNA-PKcs (MRX complex in yeast), processing of ends, and recruitment of the DNA ligase IV (LIG4)-XRCC4 complex, which brings about ligation. A recent study shows that bacteria accomplish NHEJ using just two proteins (Ku and DNA ligase), whereas eukaryotes require many factors. NHEJ repairs DSBs at all stages of the cell cycle, bringing about the ligation of two DNA DSBs without the need for sequence homology, and so is error-prone.

Genes
ku (MTP03_02120): non-homologous end joining protein Ku [K10979]
ligD (MTP03_02110): multifunctional non-homologous end joining protein LigD [K01971; EC 6.5.1.1]
